Glycine and Serine Metabolism in Idiomarina indica CGMCC 1 10824
Subsystem of EMBL GEMs Idiomarina indica CGMCC 1 10824, a genome-scale metabolic model of Idiomarina indica CGMCC 1 10824. It holds 7 reactions and 5 genes.
The model file names no subsystems; reactions are grouped by the subsystem or pathway that their identifiers have in BiGG, VMH, KEGG or MetaCyc, so a group may be only a fragment of its pathway.

1. Glycine hydroxymethyltransferase, reversible (GHMT2r), EC 2.1.2.1
   L-Serine + 5,6,7,8-Tetrahydrofolate <-> Glycine + H2O + 5,10-Methylenetetrahydrofolate  (cytosol)
   Genes: WP_092592551.1

2. Glycine C-acetyltransferase (GLYAT), EC 2.3.1.37
   Acetyl-CoA + Glycine <-> L-2-Amino-3-oxobutanoate + Coenzyme A  (cytosol)
   Genes: WP_092592934.1

3. Glycerate kinase (GLYCK2), EC 2.7.1.31
   ATP + (R)-Glycerate -> D-Glycerate 2-phosphate + ADP + H+  (cytosol)

4. Phosphoglycerate dehydrogenase (PGCD), EC 1.1.1.95
   3-Phospho-D-glycerate + Nicotinamide adenine dinucleotide -> 3-Phosphohydroxypyruvate + H+ + Nicotinamide adenine dinucleotide - reduced  (cytosol)

5. Phosphoserine transaminase (PSERT), EC 2.6.1.52
   3-Phosphohydroxypyruvate + L-Glutamate -> 2-Oxoglutarate + O-Phospho-L-serine  (cytosol)
   Genes: WP_092590570.1

6. L-serine deaminase (SERD_L), EC 4.3.1.19
   L-Serine -> Ammonium + Pyruvate  (cytosol)
   Genes: WP_092591494.1

7. L-threonine dehydrogenase (THRD), EC 1.1.1.103
   Nicotinamide adenine dinucleotide + L-Threonine -> L-2-Amino-3-oxobutanoate + H+ + Nicotinamide adenine dinucleotide - reduced  (cytosol)
   Genes: WP_092592936.1